Organism: Casimicrobium huifangae SJ-1, genome GCF_009746125.1 (Betaproteobacteria); 5 of 7 orthologous groups of one pathway present.

- NrdD, Anaerobic ribonucleoside-triphosphate reductase (COG1328; EC 1.1.98.6): FKL89_RS06145 (WP_156864578.1, 972 aa)
  a ribonucleoside 5'-triphosphate + formate + H(+) = a 2'-deoxyribonucleoside 5'-triphosphate + CO2 + H2O
- Dcd, dCTP deaminase (COG0717; EC 3.5.4.13): FKL89_RS06160 (WP_156861927.1, 188 aa)
  dCTP + H2O + H(+) = dUTP + NH4(+)
- Dut, dUTP pyrophosphatase (dUTPase) (COG0756; EC 3.6.1.23): FKL89_RS18595 (WP_156864214.1, 151 aa)
  dUTP + H2O = dUMP + diphosphate + H(+)
- ThyA, Thymidylate synthase (COG0207; EC 2.1.1.45): FKL89_RS14235 (WP_156863435.1, 297 aa)
  dUMP + (6R)-5,10-methylene-5,6,7,8-tetrahydrofolate = 7,8-dihydrofolate + dTMP
- Tmk, Thymidylate kinase (COG0125; EC 2.7.4.9): FKL89_RS08515 (WP_156862351.1, 206 aa)
  dTMP + ATP = dTDP + ADP
Not found in this genome: Dut2 (COG4508), ThyX (COG1351)

Pathway or system: Thymidylate biosynthesis.
